Organism: Tripterygium wilfordii. Proteins placed by automatic annotation (unreviewed entries).

Other members. Genes: HS088_TW22G00250 (A0A7J7BXH7), HS088_TW06G00458 (A0A7J7DIX8)

Pathway: 7,8-dihydroneopterin triphosphate biosynthesis (cofactor biosynthesis) in Tripterygium wilfordii.
